# Ether lipid metabolism - Trichechus manatus latirostris (Florida manatee)
KEGG pathway tmu00565
Organism: Trichechus manatus latirostris (Florida manatee) (Eukaryotes > Animals > Mammals > other Eutheria)
Genes are placed on KEGG's reference pathway by orthology. The organism may not use every step.
Class: Metabolism > Lipid metabolism

Sulfoglycolipids biosynthesis, ceramide/1-alkyl-2-acylglycerol => sulfatide/seminolipid (module M00067, complete in this genome)
1. N-Acylsphingosine => Galactosylceramide. UDP-alpha-D-galactose + N-Acylsphingosine <=> UDP + Galactosylceramide (R01500, EC 2.4.1.47). Catalysed by ceramide galactosyltransferase: UGT8 (101352658).
2. Galactosylceramide => Sulfatide. 3'-Phosphoadenylyl sulfate + Galactosylceramide <=> Adenosine 3',5'-bisphosphate + Sulfatide (R04017, EC 2.8.2.11). Catalysed by galactosylceramide sulfotransferase: GAL3ST1 (101340828).
3. New starting compound: 1-Alkyl-2-acylglycerol => Galactosyl-1-alkyl-2-acylglycerol. 1-Alkyl-2-acylglycerol + UDP-alpha-D-galactose <=> Galactosyl-1-alkyl-2-acylglycerol + UDP (R10804, EC 2.4.1.47). Catalysed by ceramide galactosyltransferase: UGT8.
4. Galactosyl-1-alkyl-2-acylglycerol => Seminolipid. 3'-Phosphoadenylyl sulfate + Galactosyl-1-alkyl-2-acylglycerol <=> Adenosine 3',5'-bisphosphate + Seminolipid (R10805, EC 2.8.2.11). Catalysed by galactosylceramide sulfotransferase: GAL3ST1.

Further reactions
* 1-(1-Alkenyl)-sn-glycero-3-phosphoethanolamine => O-1-Alk-1-enyl-2-acyl-sn-glycero-3-phosphoethanolamine. Acyl-CoA + 1-(1-Alkenyl)-sn-glycero-3-phosphoethanolamine <=> CoA + O-1-Alk-1-enyl-2-acyl-sn-glycero-3-phosphoethanolamine (R04413, EC 2.3.1.121). Catalysed by lysophospholipid acyltransferase: LPCAT4 (101359114).
* O-1-Alk-1-enyl-2-acyl-sn-glycero-3-phosphoethanolamine => 1-(1-Alkenyl)-sn-glycero-3-phosphoethanolamine. O-1-Alk-1-enyl-2-acyl-sn-glycero-3-phosphoethanolamine + H2O <=> 1-(1-Alkenyl)-sn-glycero-3-phosphoethanolamine + Carboxylate (R07379, EC 3.1.1.4). Catalysed by secretory phospholipase A2: 101340958, 101345796, PLA2G2D (101346575), PLA2G2E (101346825), PLA2G12A (101348013), PLA2G2C (101350719), PLA2G2F (101350972), PLA2G5 (101351238), PLA2G2A (101351497), PLA2G12B (101357063), PLA2G3 (101358673), PLA2G1B (101359028); phospholipase B1, membrane-associated: PLB1 (101361095); cytosolic phospholipase A2: PLA2G4A (101345270), PLA2G4B (101352550), PLA2G4D (101353066), PLA2G4E (101354943), PLA2G4F (101355199); calcium-independent phospholipase A2: PLA2G6 (101345872); HRAS-like suppressor 3: PLAAT3 (101358172).
* 1-(1-Alkenyl)-sn-glycero-3-phosphoethanolamine => 1-(1-Alkenyl)-sn-glycerol. 1-(1-Alkenyl)-sn-glycero-3-phosphoethanolamine + H2O <=> 1-(1-Alkenyl)-sn-glycerol + Ethanolamine phosphate (R07380, EC 3.1.4.-). Catalysed by ectonucleotide pyrophosphatase/phosphodiesterase family member 6: ENPP6 (101355057).
* 1-(1-Alkenyl)-sn-glycero-3-phosphoethanolamine => 1-(1-Alkenyl)-sn-glycero-3-phosphate. 1-(1-Alkenyl)-sn-glycero-3-phosphoethanolamine + H2O <=> 1-(1-Alkenyl)-sn-glycero-3-phosphate + Ethanolamine (R07388, EC 3.1.4.39). Catalysed by ectonucleotide pyrophosphatase/phosphodiesterase family member 2: ENPP2 (101341982).
* O-1-Alk-1-enyl-2-acyl-sn-glycero-3-phosphoethanolamine <=> 1-Alkenyl-2-acylglycerol. O-1-Alk-1-enyl-2-acyl-sn-glycero-3-phosphoethanolamine + CMP <=> 1-Alkenyl-2-acylglycerol + CDP-ethanolamine (R07384, EC 2.7.8.1). Catalysed by ethanolaminephosphotransferase: SELENOI (101358495); choline/ethanolamine phosphotransferase: CEPT1 (101355451).
* O-1-Alk-1-enyl-2-acyl-sn-glycero-3-phosphoethanolamine => 2-Acyl-1-(1-alkenyl)-sn-glycero-3-phosphate. O-1-Alk-1-enyl-2-acyl-sn-glycero-3-phosphoethanolamine + H2O <=> 2-Acyl-1-(1-alkenyl)-sn-glycero-3-phosphate + Ethanolamine (R07385, EC 3.1.4.4). Catalysed by phospholipase D1/2: PLD2 (101343866), PLD1 (101358169); phospholipase D3/4: PLD4 (101353655), PLD3 (101355584).
* 1-Alkyl-2-acetyl-sn-glycerol => 2-Acetyl-1-alkyl-sn-glycero-3-phosphocholine. CDP-choline + 1-Alkyl-2-acetyl-sn-glycerol <=> CMP + 2-Acetyl-1-alkyl-sn-glycero-3-phosphocholine (R04321, EC 2.7.8.2). Catalysed by diacylglycerol cholinephosphotransferase: CHPT1 (101360133); choline/ethanolamine phosphotransferase: CEPT1.
* 2-Acetyl-1-alkyl-sn-glycero-3-phosphocholine => 1-Organyl-2-lyso-sn-glycero-3-phosphocholine. 2-Acetyl-1-alkyl-sn-glycero-3-phosphocholine + H2O <=> 1-Organyl-2-lyso-sn-glycero-3-phosphocholine + Acetate (R04452, EC 3.1.1.47). Catalysed by platelet-activating factor acetylhydrolase IB subunit alpha: PAFAH1B1 (101359363).
* 1-Organyl-2-lyso-sn-glycero-3-phosphocholine => 2-Acetyl-1-alkyl-sn-glycero-3-phosphocholine. Acetyl-CoA + 1-Organyl-2-lyso-sn-glycero-3-phosphocholine <=> CoA + 2-Acetyl-1-alkyl-sn-glycero-3-phosphocholine (R03437, EC 2.3.1.67). Catalysed by lysophosphatidylcholine acyltransferase / lyso-PAF acetyltransferase: LPCAT2 (101358559); lysophospholipid acyltransferase: LPCAT4.
* 1-Organyl-2-lyso-sn-glycero-3-phosphocholine => 1-Radyl-2-acyl-sn-glycero-3-phosphocholine. Acyl-CoA + 1-Organyl-2-lyso-sn-glycero-3-phosphocholine <=> CoA + 1-Radyl-2-acyl-sn-glycero-3-phosphocholine (R03438, EC 2.3.1.23). Catalysed by lysophosphatidylcholine acyltransferase / lyso-PAF acetyltransferase: LPCAT2.
* 1-Radyl-2-acyl-sn-glycero-3-phosphocholine => 1-Organyl-2-lyso-sn-glycero-3-phosphocholine. 1-Radyl-2-acyl-sn-glycero-3-phosphocholine + H2O <=> 1-Organyl-2-lyso-sn-glycero-3-phosphocholine + Carboxylate (R07387, EC 3.1.1.4). Catalysed by secretory phospholipase A2: 101340958, 101345796, PLA2G2D, PLA2G2E, PLA2G12A, PLA2G2C, PLA2G2F, PLA2G5, PLA2G2A, PLA2G12B, PLA2G3, PLA2G1B; phospholipase B1, membrane-associated: PLB1; cytosolic phospholipase A2: PLA2G4A, PLA2G4B, PLA2G4D, PLA2G4E, PLA2G4F; calcium-independent phospholipase A2: PLA2G6; HRAS-like suppressor 3: PLAAT3.
* 2-Acyl-1-alkyl-sn-glycero-3-phosphate => 1-Alkyl-2-acylglycerol. 2-Acyl-1-alkyl-sn-glycero-3-phosphate + H2O <=> 1-Alkyl-2-acylglycerol + Orthophosphate (R04162, EC 3.1.3.4). Catalysed by phospholipid phosphatase: PLPP2 (101359980).
* 1-Alkyl-2-acylglycerol => 1-Alkyl-2-acylglycerophosphoethanolamine. CDP-ethanolamine + 1-Alkyl-2-acylglycerol <=> CMP + 1-Alkyl-2-acylglycerophosphoethanolamine (R06364, EC 2.7.8.1). Catalysed by ethanolaminephosphotransferase: SELENOI; choline/ethanolamine phosphotransferase: CEPT1.
* 1-Alkyl-2-acylglycerophosphoethanolamine => O-1-Alk-1-enyl-2-acyl-sn-glycero-3-phosphoethanolamine. 1-Alkyl-2-acylglycerophosphoethanolamine + 2 Ferrocytochrome b5 + Oxygen + 2 H+ <=> O-1-Alk-1-enyl-2-acyl-sn-glycero-3-phosphoethanolamine + 2 Ferricytochrome b5 + 2 H2O (R04571, EC 1.14.19.77). Catalysed by plasmanylethanolamine desaturase: PEDS1 (101358899).
* 1-Alkyl-2-acylglycerol => 1-Radyl-2-acyl-sn-glycero-3-phosphocholine. 1-Alkyl-2-acylglycerol + CDP-choline <=> 1-Radyl-2-acyl-sn-glycero-3-phosphocholine + CMP (R07389, EC 2.7.8.2). Catalysed by diacylglycerol cholinephosphotransferase: CHPT1; choline/ethanolamine phosphotransferase: CEPT1.
* Acylglycerone phosphate => O-Alkylglycerone phosphate. Acylglycerone phosphate + Long-chain alcohol <=> O-Alkylglycerone phosphate + Long-chain acid anion (R04311, EC 2.5.1.26). Catalysed by alkyldihydroxyacetonephosphate synthase: AGPS (101355950).

Modules complete in this genome
* Sulfoglycolipids biosynthesis, ceramide/1-alkyl-2-acylglycerol => sulfatide/seminolipid (M00067)
